Entner-Doudoroff pathway in Simiduia aestuariiviva

Class: Carbohydrate metabolism. Proteins placed by automatic annotation (unreviewed entries).

Member: phosphogluconate dehydratase (EC 4.2.1.12). Genes: edd (FHS30_001184, A0A839UN79)
  6-phospho-D-gluconate = 2-dehydro-3-deoxy-6-phospho-D-gluconate + H2O [RHEA:17277]
